Type II secretion/Type IV pili in Neptuniibacter halophilus LMG 25378

Genome GCF_030295765.1 (Gammaproteobacteria); 20 of 27 orthologous groups present.

- FimT, Type IV pilus assembly protein FimT or FimU (COG4970): QUD59_RS06375 (WP_286240302.1, 171 aa), QUD59_RS06420 (WP_286240313.1, 175 aa)
- GspD, Type II/type III secretion systems/type IV pilus secretin GspD/PulD/PilQ/YscC/InvG/EscC/HrcC,GspD/ SctC family (COG1450): QUD59_RS07360 (WP_286240539.1, 520 aa), QUD59_RS19115 (WP_286241178.1, 522 aa)
- GspE, Type II secretion system/type IV pilus assembly ATPase GspE/PulE/PilB (COG2804): QUD59_RS03730 (WP_286239682.1, 570 aa), QUD59_RS07345 (WP_286240535.1, 595 aa), QUD59_RS09095 (WP_286236584.1, 681 aa), QUD59_RS11930 (WP_286237250.1, 750 aa), QUD59_RS18605 (WP_286241242.1, 436 aa), QUD59_RS19100 (WP_286241175.1, 589 aa)
- GspF, Type II secretion system/type IV pilus membrane platform protein GspF/PulF/PilC (COG1459): QUD59_RS03735 (WP_286239683.1, 406 aa), QUD59_RS07340 (WP_286240534.1, 410 aa), QUD59_RS19095 (WP_286241174.1, 350 aa)
- GspL, Type II secretion system/type IV pilus alignment protein GspL/PulL/PilM (COG4972): QUD59_RS06155 (WP_286240249.1, 351 aa), QUD59_RS07380 (WP_286240544.1, 307 aa)
- GspM, Type II secretion system/type IV pilus alignment protein GspM/PulM/PilN (COG3166): QUD59_RS06150 (WP_286240248.1, 183 aa)
- GspO, Type II secretion system/type IV prepilin peptidase GspO/PulO/PilD (COG1989): QUD59_RS03740 (WP_286239685.1, 282 aa)
- GspO, Type II secretion system/type IV prepilin peptidase GspO/PulO/PilD (COG2165): QUD59_RS07315 (WP_286240528.1, 300 aa), QUD59_RS07330 (WP_286240531.1, 175 aa), QUD59_RS09105 (WP_286236587.1, 254 aa), QUD59_RS17835 (WP_286238625.1, 151 aa), QUD59_RS19090 (WP_286241173.1, 184 aa)
- ComE, Type II secretion system/DNA uptake membrane channel ComE/HofQ (COG4796): QUD59_RS06135 (WP_286240245.1, 685 aa)
- PilO, Type II secretion system/type IV pilus alignment protein PilO (COG3167): QUD59_RS06145 (WP_286240247.1, 198 aa), QUD59_RS07370 (WP_286240541.1, 228 aa)
- FimV, Type IV pilus assembly protein FimV (COG3170): QUD59_RS01345 (WP_286239071.1, 1010 aa)
- PilA, Type IV pilus major pilin PilA (COG4969): QUD59_RS06295 (WP_286240281.1, 135 aa)
- PilE, Type IV pilus minor pilin/pseudopilin PilE (COG4968): QUD59_RS03725 (WP_286239680.1, 147 aa), QUD59_RS06380 (WP_286240304.1, 136 aa), QUD59_RS06425 (WP_286240314.1, 138 aa)
- PilF, Type IV pilus assembly pilotin PilF, contains TPR repeats (COG3063): QUD59_RS10265 (WP_286236868.1, 533 aa), QUD59_RS11025 (WP_286237048.1, 255 aa)
- PilJ, PilJ domain of type IV pilus chemoreceptor PilJ (COG6004): QUD59_RS04450 (WP_286239868.1, 299 aa), QUD59_RS16255 (WP_286238237.1, 531 aa)
- PilT, Type IV pilus retraction ATPase PilT/PilU (COG2805): QUD59_RS09420 (WP_286236662.1, 344 aa), QUD59_RS19085 (WP_286241172.1, 321 aa)
- PilV, Type IV pilus minor pilin/pseudopilin PilV (COG4967): QUD59_RS06400 (WP_286240308.1, 168 aa), QUD59_RS06405 (WP_286240309.1, 576 aa)
- PilW, Type IV pilus minor pilin/pseudopilin PilW (COG4966): QUD59_RS06395 (WP_286240307.1, 348 aa), QUD59_RS06415 (WP_286240312.1, 224 aa)
- PilX, Type IV pilus assembly protein PilX (COG4726): QUD59_RS06390 (WP_286240306.1, 165 aa)
- PilY1, Type IV pilus tip-associated adhesin PilY1 (COG3419): QUD59_RS06385 (WP_286240305.1, 1145 aa)
Not found in this genome: EpsS (COG6003), GspC (COG3031), GspN (COG6001), GspS (COG6002), PulJ (COG4795), PilX2 (COG6006), PilY2 (COG6005)
